Coenzyme F0 biosynthesis in Marchantia polymorpha subsp. ruderalis

Class: Cofactor biosynthesis. Proteins placed by automatic annotation (unreviewed entries).

Member: 5-amino-6-(D-ribitylamino)uracil--L-tyrosine 4-hydroxyphenyl transferase (EC 2.5.1.147); 7,8-didemethyl-8-hydroxy-5-deazariboflavin synthase (EC 4.3.1.32). Genes: AXG93_1054s1150 (A0A176WNZ2)
  5-amino-6-(D-ribitylamino)uracil + L-tyrosine + S-adenosyl-L-methionine = 5-amino-5-(4-hydroxybenzyl)-6-(D-ribitylimino)-5,6-dihydrouracil + 2-iminoacetate + 5'-deoxyadenosine + L-methionine + H(+) [RHEA:55200]
  5-amino-5-(4-hydroxybenzyl)-6-(D-ribitylimino)-5,6-dihydrouracil + S-adenosyl-L-methionine = 7,8-didemethyl-8-hydroxy-5-deazariboflavin + 5'-deoxyadenosine + L-methionine + NH4(+) + H(+) [RHEA:55204]
